Valine, leucine and isoleucine biosynthesis - Methylocapsa sp. D3K7
KEGG pathway medk00290
Organism: Methylocapsa sp. D3K7 (Prokaryotes > Bacteria > Alphaproteobacteria > Methylocapsa)
Derived from the reference map by orthology, which does not show that the pathway is active here.
Class: Metabolism > Amino acid metabolism

Valine/isoleucine biosynthesis, pyruvate => valine / 2-oxobutanoate => isoleucine (module M00019, complete in this genome):
Step 1: Pyruvate => (S)-2-Acetolactate. (S)-2-Acetolactate + CO2 <=> 2 Pyruvate (R00226, EC 2.2.1.6). Catalysed by acetolactate synthase I/II/III large subunit: QEV83_02745, QEV83_02785; acetolactate synthase I/III small subunit: ilvN (QEV83_02780).
Step 2: (S)-2-Acetolactate <=> 3-Hydroxy-3-methyl-2-oxobutanoic acid (R05071, EC 1.1.1.86). Catalysed by ketol-acid reductoisomerase: ilvC (QEV83_02765).
Step 3: 3-Hydroxy-3-methyl-2-oxobutanoic acid <=> (R)-2,3-Dihydroxy-3-methylbutanoate. (R)-2,3-Dihydroxy-3-methylbutanoate + NADP+ <=> 3-Hydroxy-3-methyl-2-oxobutanoic acid + NADPH + H+ (R04440, EC 1.1.1.86). Catalysed by ketol-acid reductoisomerase: ilvC.
- Alternative to steps 2-3: (S)-2-Acetolactate => (R)-2,3-Dihydroxy-3-methylbutanoate. (R)-2,3-Dihydroxy-3-methylbutanoate + NADP+ <=> (S)-2-Acetolactate + NADPH + H+ (R04439, EC 1.1.1.86). Catalysed by ketol-acid reductoisomerase: ilvC.
Step 4: (R)-2,3-Dihydroxy-3-methylbutanoate => 3-Methyl-2-oxobutanoic acid. (R)-2,3-Dihydroxy-3-methylbutanoate <=> 3-Methyl-2-oxobutanoic acid + H2O (R04441, EC 4.2.1.9). Catalysed by dihydroxy-acid dehydratase: ilvD (QEV83_07060).
Step 5: 3-Methyl-2-oxobutanoic acid => L-Valine. L-Valine + 2-Oxoglutarate <=> 3-Methyl-2-oxobutanoic acid + L-Glutamate (R01214, EC 2.6.1.42). Catalysed by branched-chain amino acid aminotransferase: QEV83_10225, QEV83_11715.
Step 6: New starting compound: 2-Oxobutanoate => (S)-2-Aceto-2-hydroxybutanoate. Pyruvate + 2-Oxobutanoate <=> (S)-2-Aceto-2-hydroxybutanoate + CO2 (R08648, EC 2.2.1.6). Catalysed by acetolactate synthase I/II/III large subunit: QEV83_02745, QEV83_02785; acetolactate synthase I/III small subunit: ilvN.
Step 7: (S)-2-Aceto-2-hydroxybutanoate <=> (R)-3-Hydroxy-3-methyl-2-oxopentanoate (R05069, EC 1.1.1.86). Catalysed by ketol-acid reductoisomerase: ilvC.
Step 8: (R)-3-Hydroxy-3-methyl-2-oxopentanoate <=> (R)-2,3-Dihydroxy-3-methylpentanoate. (R)-2,3-Dihydroxy-3-methylpentanoate + NADP+ <=> (R)-3-Hydroxy-3-methyl-2-oxopentanoate + NADPH + H+ (R05068, EC 1.1.1.86). Catalysed by ketol-acid reductoisomerase: ilvC.
Step 9: (R)-2,3-Dihydroxy-3-methylpentanoate => (S)-3-Methyl-2-oxopentanoic acid. (R)-2,3-Dihydroxy-3-methylpentanoate <=> (S)-3-Methyl-2-oxopentanoic acid + H2O (R05070, EC 4.2.1.9). Catalysed by dihydroxy-acid dehydratase: ilvD.
Step 10: (S)-3-Methyl-2-oxopentanoic acid => L-Isoleucine. L-Isoleucine + 2-Oxoglutarate <=> (S)-3-Methyl-2-oxopentanoic acid + L-Glutamate (R02199, EC 2.6.1.42). Catalysed by branched-chain amino acid aminotransferase: QEV83_10225, QEV83_11715.

Leucine biosynthesis, 2-oxoisovalerate => 2-oxoisocaproate (module M00432, complete in this genome):
Step 1: 3-Methyl-2-oxobutanoic acid + Acetyl-CoA => alpha-Isopropylmalate. alpha-Isopropylmalate + CoA <=> Acetyl-CoA + 3-Methyl-2-oxobutanoic acid + H2O (R01213, EC 2.3.3.13). Catalysed by 2-isopropylmalate synthase: QEV83_08345, cimA (QEV83_09735).
Step 2: alpha-Isopropylmalate <=> (2R,3S)-3-Isopropylmalate. alpha-Isopropylmalate <=> 2-Isopropylmaleate + H2O (R03968, EC 4.2.1.33). Catalysed by 3-isopropylmalate/(R)-2-methylmalate dehydratase large subunit: leuC (QEV83_00120); 3-isopropylmalate/(R)-2-methylmalate dehydratase small subunit: leuD (QEV83_08380). Then: (2R,3S)-3-Isopropylmalate <=> 2-Isopropylmaleate + H2O (R04001, EC 4.2.1.33). Catalysed by 3-isopropylmalate/(R)-2-methylmalate dehydratase large subunit: leuC; 3-isopropylmalate/(R)-2-methylmalate dehydratase small subunit: leuD.
Step 3: (2R,3S)-3-Isopropylmalate => 4-Methyl-2-oxopentanoate. (2R,3S)-3-Isopropylmalate + NAD+ <=> (2S)-2-Isopropyl-3-oxosuccinate + NADH + H+ (R04426, EC 1.1.1.85). Catalysed by 3-isopropylmalate dehydrogenase: leuB (QEV83_14030). Then: 4-Methyl-2-oxopentanoate + CO2 <=> (2S)-2-Isopropyl-3-oxosuccinate (R01652). Non-enzymatic.

Isoleucine biosynthesis, pyruvate => 2-oxobutanoate (module M00535, partly present):
Step 1: Pyruvate => (R)-2-Methylmalate. Reaction R07399. No gene is listed for this step.
Step 2: (R)-2-Methylmalate => 2-Methylmaleate. (R)-2-Methylmalate <=> 2-Methylmaleate + H2O (R03896, EC 4.2.1.35). Catalysed by 3-isopropylmalate/(R)-2-methylmalate dehydratase large subunit: leuC; 3-isopropylmalate/(R)-2-methylmalate dehydratase small subunit: leuD.
Step 3: 2-Methylmaleate => D-erythro-3-Methylmalate. 2-Methylmaleate + H2O <=> D-erythro-3-Methylmalate (R03898, EC 4.2.1.35). Catalysed by 3-isopropylmalate/(R)-2-methylmalate dehydratase large subunit: leuC; 3-isopropylmalate/(R)-2-methylmalate dehydratase small subunit: leuD.
Step 4: D-erythro-3-Methylmalate => 2-Oxobutanoate. 2-Oxobutanoate + CO2 + NADH + H+ <=> D-erythro-3-Methylmalate + NAD+ (R00994, EC 1.1.1.85). Catalysed by 3-isopropylmalate dehydrogenase: leuB.

Further reactions:
- L-Leucine <=> 4-Methyl-2-oxopentanoate. L-Leucine + 2-Oxoglutarate <=> 4-Methyl-2-oxopentanoate + L-Glutamate (R01090, EC 2.6.1.42). Catalysed by branched-chain amino acid aminotransferase: QEV83_10225, QEV83_11715.

Modules complete in this genome:
- Valine/isoleucine biosynthesis, pyruvate => valine / 2-oxobutanoate => isoleucine (M00019)
- Leucine biosynthesis, 2-oxoisovalerate => 2-oxoisocaproate (M00432)
